Proline biosynthesis in Aggregatimonas sangjinii F202Z8

Genome GCF_005943945.1 (Bacteroidota); 3 of 4 orthologous groups present.

- ProB, Glutamate 5-kinase (COG0263; EC 2.7.2.11): FGM00_RS00480 (WP_138851025.1, 254 aa)
  L-glutamate + ATP = L-glutamyl 5-phosphate + ADP
- ProA, Gamma-glutamyl phosphate reductase (COG0014; EC 1.2.1.41): FGM00_RS00485 (WP_138851026.1, 399 aa)
  L-glutamate 5-semialdehyde + phosphate + NADP(+) = L-glutamyl 5-phosphate + NADPH + H(+)
- ProC, Pyrroline-5-carboxylate reductase (COG0345; EC 1.5.1.2): FGM00_RS00495 (WP_138851028.1, 266 aa)
  (1) L-proline + NAD(+) = (S)-1-pyrroline-5-carboxylate + NADH + 2 H(+). (2) L-proline + NADP(+) = (S)-1-pyrroline-5-carboxylate + NADPH + 2 H(+)
Not found in this genome: OCDMu (COG2423)
